Amino acid metabolism > biosynthesis > glutamate family > glutamate-derived amino acids > proline > main pathway > pyrroline-5-carboxylate synthetase
Eragrostis curvula, MapMan bin assignment (PLAZA 5.0)

Identifier: 4.1.1.1.4.1.1
Parent bin: Amino acid metabolism > biosynthesis > glutamate family > glutamate-derived amino acids > proline > main pathway

Genes assigned to this bin (3):
- EJB05_05356
- EJB05_18449
- EJB05_35818
